UMP biosynthesis via salvage pathway in Pengzhenrongella sicca

Class: Pyrimidine metabolism. Proteins placed by automatic annotation (unreviewed entries).

Sub-pathway: UMP from uracil
Step 1 of 1: uracil phosphoribosyltransferase (EC 2.4.2.9). Genes: upp (J4E96_18885, A0A8A4ZD13)
  UMP + diphosphate = 5-phospho-alpha-D-ribose 1-diphosphate + uracil [RHEA:13017]
